One subsystem of EMBL GEMs Methylocapsa aurea KYG T, a genome-scale metabolic model of Methylocapsa aurea KYG T: 15 reactions and 9 genes.
The model file names no subsystems; reactions are grouped by the subsystem or pathway that their identifiers have in BiGG, VMH, KEGG or MetaCyc, so a group may be only a fragment of its pathway.

- Glycolaldehyde + H2O + NAD+ -> Glycolate + 2 H+ + NADH in the cytosol. Glycolaldehyde dehydrogenase (EC 1.2.1.21), no gene assigned.
- ATP + 2 Amino 4 hydroxy 6 hydroxymethyl 7 8 dihydropteridine -> AMP + H+ + 2 Amino 4 hydroxy 6 hydroxymethyl 7 8 dihydropteridine diphosphate in the cytosol. 2-amino-4-hydroxy-6-hydroxymethyldihydropteridine diphosphokinase, encoded by WP_051953711.1.
- 4-Aminobenzoate + 2 Amino 4 hydroxy 6 hydroxymethyl 7 8 dihydropteridine diphosphate -> Dihydropteroate + Diphosphate in the cytosol. Dihydropteroate synthase (EC 2.5.1.15), encoded by WP_084573023.1.
- 5,10-Methylenetetrahydrofolate + NADP+ <-> 5,10-Methenyltetrahydrofolate + NADPH in the cytosol. Methylenetetrahydrofolate dehydrogenase (NADP) (EC 1.5.1.5), encoded by WP_084572873.1.
- H2O + 5,10-Methenyltetrahydrofolate <-> 10-Formyltetrahydrofolate + H+ in the cytosol. Methenyltetrahydrofolate cyclohydrolase (EC 3.5.4.9), encoded by WP_036260479.1 or WP_084572873.1.
- H2O + 5,10-Methenyltetrahydrofolate -> 5-Formyltetrahydrofolate + H+ in the cytosol. Tetrahydrofolate aminomethyltransferase (EC 2.1.2.10), encoded by WP_036261508.1.
- 5-Formyltetrahydrofolate + H+ -> H2O + 5,10-Methenyltetrahydrofolate in the cytosol. Aminomethyltransferase (EC 2.1.2.10), encoded by WP_036259029.1.
- 5-Formyltetrahydrofolate + ATP -> ADP + 5,10-Methenyltetrahydrofolate + Phosphate in the cytosol. 5 formethyltetrahydrofolate cyclo ligase (EC 6.3.3.2), encoded by WP_036259029.1.
- 5-Formyltetrahydrofolate + L-Glutamate + H+ -> 5,6,7,8-Tetrahydrofolate + N-Formyl-L-glutamate in the cytosol. 5-Formyltetrahydrofolate (EC 2.1.2.5), no gene assigned.
- ATP + Formate + 5,6,7,8-Tetrahydrofolate -> 10-Formyltetrahydrofolate + ADP + Phosphate in the cytosol. Formate-tetrahydrofolate ligase (EC 6.3.4.3), encoded by WP_036260479.1.
- 5,10-Methylenetetrahydrofolate + NAD+ -> 5,10-Methenyltetrahydrofolate + NADH in the cytosol. Methylenetetrahydrofolate dehydrogenase  NAD (EC 1.5.1.15), encoded by WP_036258924.1.
- 2 H+ + 5,10-Methylenetetrahydrofolate + NADH -> 5-Methyltetrahydrofolate + NAD+ in the cytosol. 5,10-methylenetetrahydrofolate reductase (NADH) (EC 1.5.1.20), encoded by WP_036264682.1.
- H+ + 5,10-Methylenetetrahydrofolate + NADH -> 5-Methyltetrahydrofolate + NAD+ in the cytosol. 5,10-methylenetetrahydrofolate reductase (NADH) (EC 1.5.1.20), encoded by WP_036264682.1.
- 7,8-Dihydrofolate + NADP+ <-> NADPH + Folate in the cytosol. Dihydrofolate reductase, no gene assigned.
- NADPH + Folate -> 7,8-Dihydrofolate + NADP+ in the cytosol. Folate reductase (EC 1.5.1.3), encoded by WP_036257829.1.

Genes: WP_084573023.1, WP_036257829.1, WP_036259029.1, WP_036260479.1, WP_051953711.1, WP_084572873.1, WP_036258924.1, WP_036264682.1, WP_036261508.1

Subsystem: Folate Metabolism